Pathway: Lipopolysaccharide biosynthesis - Flavobacterium kingsejongi
KEGG pathway fki00540
Organism: Flavobacterium kingsejongi (Prokaryotes > Bacteria > Bacteroidota > Flavobacterium)
Projected from a reference pathway through KEGG orthologs, so not all of it need apply to this organism.
Class: Metabolism > Glycan biosynthesis and metabolism

Lipopolysaccharide (LPS) is the major component of the outer membrane of Gram-negative bacteria consisting of three domains: a hydrophobic anchor called lipid A, a non-repeating core oligosaccharide (OS) and a repetitive glycan polymer called O-antigen or O-polysaccharide (O-PS). The enzymes for the biosynthesis of lipid A are well conserved among Gram-negative bacterial species. The core OS connecting lipid A with O-antigen is divided into inner and outer parts. Five core types, K-12 and R1-R4, are identified in Escherichia coli, with the common inner part composed of Kdo (ketodeoxyoctulosonic acid) and Hep (heptose) residues and the outer part made of various sugar residues. O-antigen is the most variable part used for serotyping of pathogenic Escherichia coli, where about 170 types are known. All three domains are involved in toxicity, pathogenicity, antimicrobial resistance and other activities.

KDO2-lipid A biosynthesis, Raetz pathway, LpxL-LpxM type (module M00060, partly present):
1. UDP-N-acetyl-alpha-D-glucosamine => UDP-3-O-(3-hydroxytetradecanoyl)-N-acetylglucosamine. (3R)-3-Hydroxytetradecanoyl-[acyl-carrier protein] + UDP-N-acetyl-alpha-D-glucosamine <=> Acyl-carrier protein + UDP-3-O-(3-hydroxytetradecanoyl)-N-acetylglucosamine (R04567, EC 2.3.1.129). Catalysed by UDP-N-acetylglucosamine acyltransferase: FK004_13525.
2. UDP-3-O-(3-hydroxytetradecanoyl)-N-acetylglucosamine => UDP-3-O-(3-hydroxytetradecanoyl)-D-glucosamine. UDP-3-O-(3-hydroxytetradecanoyl)-N-acetylglucosamine + H2O <=> UDP-3-O-(3-hydroxytetradecanoyl)-D-glucosamine + Acetate (R04587, EC 3.5.1.108). Catalysed by UDP-3-O-[3-hydroxymyristoyl] N-acetylglucosamine deacetylase / 3-hydroxyacyl-[acyl-carrier-protein] dehydratase: FK004_13520.
3. UDP-3-O-(3-hydroxytetradecanoyl)-D-glucosamine => UDP-2,3-bis(3-hydroxytetradecanoyl)glucosamine. UDP-3-O-(3-hydroxytetradecanoyl)-D-glucosamine + (3R)-3-Hydroxytetradecanoyl-[acyl-carrier protein] <=> UDP-2,3-bis(3-hydroxytetradecanoyl)glucosamine + Acyl-carrier protein (R04550, EC 2.3.1.191). Catalysed by UDP-3-O-[3-hydroxymyristoyl] glucosamine N-acyltransferase: FK004_13535, FK004_13515.
4. UDP-2,3-bis(3-hydroxytetradecanoyl)glucosamine => Lipid X. UDP-2,3-bis(3-hydroxytetradecanoyl)glucosamine + H2O <=> UMP + Lipid X (R04549, EC 3.6.1.54). Catalysed by UDP-2,3-diacylglucosamine hydrolase: FK004_02595.
5. UDP-2,3-bis(3-hydroxytetradecanoyl)glucosamine + Lipid X => Lipid A disaccharide. UDP-2,3-bis(3-hydroxytetradecanoyl)glucosamine + Lipid X <=> UDP + Lipid A disaccharide (R04606, EC 2.4.1.182). Catalysed by lipid-A-disaccharide synthase: FK004_07690.
6. Lipid A disaccharide => 2,3,2'3'-Tetrakis(3-hydroxytetradecanoyl)-D-glucosaminyl-1,6-beta-D-glucosamine 1,4'-bisphosphate. ATP + Lipid A disaccharide <=> ADP + 2,3,2'3'-Tetrakis(3-hydroxytetradecanoyl)-D-glucosaminyl-1,6-beta-D-glucosamine 1,4'-bisphosphate (R04657, EC 2.7.1.130). Catalysed by tetraacyldisaccharide 4'-kinase: FK004_09425.
7. 2,3,2'3'-Tetrakis(3-hydroxytetradecanoyl)-D-glucosaminyl-1,6-beta-D-glucosamine 1,4'-bisphosphate => 3-Deoxy-D-manno-octulosonyl-lipid IV(A). 2,3,2'3'-Tetrakis(3-hydroxytetradecanoyl)-D-glucosaminyl-1,6-beta-D-glucosamine 1,4'-bisphosphate + CMP-3-deoxy-D-manno-octulosonate <=> 3-Deoxy-D-manno-octulosonyl-lipid IV(A) + CMP (R04658, EC 2.4.99.12). Catalysed by 3-deoxy-D-manno-octulosonic-acid transferase: FK004_01440.
8. 3-Deoxy-D-manno-octulosonyl-lipid IV(A) => KDO2-lipid IVA. 3-Deoxy-D-manno-octulosonyl-lipid IV(A) + CMP-3-deoxy-D-manno-octulosonate <=> KDO2-lipid IVA + CMP (R05074, EC 2.4.99.13). Catalysed by 3-deoxy-D-manno-octulosonic-acid transferase: FK004_01440.
9. KDO2-lipid IVA => Lauroyl-KDO2-lipid IV(A). Dodecanoyl-[acyl-carrier protein] + KDO2-lipid IVA <=> Lauroyl-KDO2-lipid IV(A) + Acyl-carrier protein (R05146, EC 2.3.1.241). Catalysed by Kdo2-lipid IVA lauroyltransferase/acyltransferase: FK004_18120.
10. Lauroyl-KDO2-lipid IV(A) => KDO2-lipid A. Reaction R05075. No gene is listed for this step.

Further reactions:
- 4'-Dephosphorylated 1-PEtN-KDO-lipid A => H. pylori KDO-lipid A. 4'-Dephosphorylated 1-PEtN-KDO-lipid A + H2O <=> H. pylori KDO-lipid A + (R)-3-(Tetradecanoyloxy)hexadecanoic acid (R12204, EC 3.1.1.-). Catalysed by lipid A 3-O-deacylase: FK004_02695.
- KDO2-lipid A => 3'-O-Deacylated KDO2-lipid A. KDO2-lipid A + H2O <=> 3'-O-Deacylated KDO2-lipid A + (R)-3-(Tetradecanoyloxy)tetradecanoic acid (R12196, EC 3.1.1.-). Catalysed by lipid A 3-O-deacylase: FK004_02695.
- D-Arabinose 5-phosphate => 3-Deoxy-D-manno-octulosonate 8-phosphate. 3-Deoxy-D-manno-octulosonate 8-phosphate + Orthophosphate <=> Phosphoenolpyruvate + D-Arabinose 5-phosphate + H2O (R03254, EC 2.5.1.55). Catalysed by 2-dehydro-3-deoxyphosphooctonate aldolase (KDO 8-P synthase): FK004_16590.
- 3-Deoxy-D-manno-octulosonate 8-phosphate => 3-Deoxy-D-manno-octulosonate. 3-Deoxy-D-manno-octulosonate 8-phosphate + H2O <=> 3-Deoxy-D-manno-octulosonate + Orthophosphate (R03350, EC 3.1.3.45). Catalysed by 3-deoxy-D-manno-octulosonate 8-phosphate phosphatase (KDO 8-P phosphatase): FK004_16020.
- 3-Deoxy-D-manno-octulosonate => CMP-3-deoxy-D-manno-octulosonate. CTP + 3-Deoxy-D-manno-octulosonate <=> Diphosphate + CMP-3-deoxy-D-manno-octulosonate (R03351, EC 2.7.7.38). Catalysed by 3-deoxy-manno-octulosonate cytidylyltransferase (CMP-KDO synthetase): FK004_17850.
- Octadecanoyl-[acyl-carrier protein] + H. pylori KDO2-lipid IVA <=> Stearoyl-KDO2-lipid IVA + Acyl-carrier protein (R12193, EC 2.3.1.-). Catalysed by Kdo2-lipid IVA lauroyltransferase/acyltransferase: FK004_18120.
- D-Arabinose 5-phosphate <=> D-Ribulose 5-phosphate (R01530, EC 5.3.1.13). Catalysed by arabinose-5-phosphate isomerase: FK004_09230.
- 3-Deoxy-D-manno-octulosonyl-lipid IV(A) + CMP-3-deoxy-D-manno-octulosonate <=> Di[3-deoxy-D-manno-octulosonyl]-lipid IV(A) + CMP (R06285, EC 2.4.99.13). Catalysed by 3-deoxy-D-manno-octulosonic-acid transferase: FK004_01440.

Other genes on the map:
- FK004_12260: ADP-heptose--LPS heptosyltransferase [K02843; EC 2.4.99.24]
- FK004_04650: hypothetical protein [K02847; EC 2.4.99.26]
